# map04900 - Metarhizium robertsii
KEGG pathway maj04900
Organism: Metarhizium robertsii (Eukaryotes > Fungi > Ascomycetes > Sordariomycetes)
Genes are placed on KEGG's reference pathway by orthology. The organism may not use every step.

[Genes]
- MAA_00841: triglyceride lipase-cholesterol esterase [K01052; EC 3.1.1.13]
- MAA_03678: hypothetical protein [K01054; EC 3.1.1.23]
- MAA_06665: hypothetical protein [K01495; EC 3.5.4.16]
- MAA_09929: hypothetical protein [K01495; EC 3.5.4.16]
- MAA_11733: hypothetical protein [K01495; EC 3.5.4.16]
- MAA_01165: pyridoxal-dependent decarboxylase-like protein [K01593; EC 4.1.1.28, 4.1.1.105]
- MAA_07562: glycogen synthase kinase 3 [K03083; EC 2.7.11.26]
- MAA_00656: hsp70 family protein [K03283]
- MAA_07707: heat shock protein 70 [K03283]
- MAA_04726: hypothetical protein [K04079]
- MAA_04503: mitogen-activated protein kinase [K04371; EC 2.7.11.24]
- MAA_02470: G protein beta subunit [K04536]
- MAA_03488: Guanine nucleotide-binding protein alpha subunit [K04630]
- MAA_05124: guanine nucleotide-binding protein alpha-3 subunit [K04630]
- MAA_05232: histone deacetylase RpdA/Rpd3 [K06067; EC 3.5.1.98]
- MAA_02388: PIK-related kinase, FAT [K07203; EC 2.7.11.1]
- MAA_02081: Tubulin beta chain [K07375]
- MAA_05421: beta-tubulin [K07375]
- MAA_00145: Mediator complex, subunit Med14 [K15156]
